Pathway: Fanconi anemia pathway - Rhynchophorus ferrugineus (red palm weevil)
KEGG pathway rfg03460
Organism: Rhynchophorus ferrugineus (red palm weevil) (Eukaryotes > Animals > Insects > Coleoptera)
Derived from the reference map by orthology, which does not show that the pathway is active here.
Class: Genetic Information Processing > Replication and repair

The Fanconi anemia pathway is required for the efficient repair of damaged DNA, especially interstrand cross-links (ICLs). DNA ICL is directly recognized by FANCM and associated proteins, that recruit the FA core complex. The FA core complex monoubiquitinates FANCD2 and FANCI. The monoubiquitinated FANCD2/FANCI becomes an active form and interacts with a series of DNA repair proteins and facilitates downstream repair pathways. Fanconi anemia is caused by mutations in one of at least 13 FA genes and is characterized by congenital growth abnormalities, bone marrow failure and cancer predisposition.

[Interactions and regulation (reference wiring, genes placed by orthology)]
mei-41 phosphorylates FANCI.
143205018 [WDR48] inhibits Fancl.
The complex of Fancl + 143200077 [APITD1]/143196472 [STRA13] + 143202045 [HES1] ubiquitinates FANCI and Fancd2.
The complex of 143196400 [RMI1] + Top3alpha/Top3beta binds RpA-70/143190768 [RPA3].

[Genes]
PolZ1 (143190111): DNA polymerase zeta [K02350; EC 2.7.7.7]
Top3alpha (143202197): DNA topoisomerase III [K03165; EC 5.6.2.1]
Top3beta (143205057): DNA topoisomerase III [K03165; EC 5.6.2.1]
DNApol-eta (143198050): DNA polymerase eta [K03509; EC 2.7.7.7]
bisc (143194934): DNA polymerase iota [K03510; EC 2.7.7.7]
Rev1 (143193874): DNA repair protein REV1 [K03515; EC 2.7.7.-]
spn-A (143201514): (RefSeq) RAD51 recombinase homolog spn-A [K04482]
143202045: transcription factor HES-4-like [K06054]
mei-41 (143202734): serine/threonine-protein kinase ATR [K06640; EC 2.7.11.1]
RpA-70 (143204264): (RefSeq) replication protein A 70 isoform X1 [K07466]
Mlh1 (143192815): DNA mismatch repair protein MLH1 [K08734]
mus81 (143190291): crossover junction endonuclease MUS81 [K08991; EC 3.1.22.-]
Fancl (143193855): E3 ubiquitin-protein ligase FANCL [K10606; EC 2.3.2.27]
143190768: replication factor A3 [K10740]
mei-9 (143202501): DNA excision repair protein ERCC-4 [K10848; EC 3.1.-.-]
Pms2 (143198010): DNA mismatch repair protein PMS2 [K10858]
143200805: RAD51-like protein 2 [K10870]
Fancd2 (143192575): fanconi anemia group D2 protein [K10891]
FANCI (143192438): fanconi anemia group I protein [K10895]
143196400: RecQ-mediated genome instability protein 1 [K10990]
143200077: centromere protein S-like [K11511]
143196472: centromere protein X [K15360]
143205018: WD repeat-containing protein 48 [K15361]
